N-acetylglucosamine degradation I

Organism: Listeria monocytogenes 10403S
Source: 10403s_RastCyc 1.0.2.1
This pathway was predicted computationally in this organism.

Identifier: GLUAMCAT-PWY
Synonyms: glucosamine degradation; N-acetyl-glucosamine degradation
Pathway class: N-acetylglucosamine degradation
Part of: superpathway of N-acetylneuraminate degradation; superpathway of N-acetylglucosamine, N-acetylmannosamine and N-acetylneuraminate degradation; N-acetylglucosamine degradation II
Evidence: computational

Reaction steps:
1. N-acetyl-D-glucosamine 6-phosphate + H2O => D-glucosamine 6-phosphate + acetate (EC 3.5.1.25; NAG6PDEACET-RXN)
   enzyme: N-acetylglucosamine-6-phosphate deacetylase, encoded by nagA (LMRG_02055)
   enzyme: N-acetylglucosamine-6-phosphate deacetylase (EC 3.5.1.25), encoded by LMRG_01262
2. D-glucosamine 6-phosphate + H2O => H+ + ammonia + D-fructose 6-phosphate (EC 3.5.99.6; GLUCOSAMINE-6-P-DEAMIN-RXN)
   enzyme: Glucosamine-6-phosphate deaminase (EC 3.5.99.6), encoded by LMRG_02301, LMRG_01484, LMRG_01975
   enzyme: Glucosamine-6-phosphate isomerase, encoded by nagB (LMRG_02056)

Genes (6): nagA, LMRG_01262, LMRG_02301, nagB, LMRG_01484, LMRG_01975
